Organism: Lampropedia cohaerens. Proteins placed by automatic annotation (unreviewed entries).

Sub-pathway: glutaryl-CoA from L-lysine
Step 6 of 6: dihydrolipoyllysine-residue succinyltransferase (EC 2.3.1.61). Genes: AAV94_13765 (A0A0U1PWA9)
  N(6)-[(R)-dihydrolipoyl]-L-lysyl-[protein] + succinyl-CoA = N(6)-[(R)-S(8)-succinyldihydrolipoyl]-L-lysyl-[protein] + CoA [RHEA:15213]

Pathway: L-lysine degradation via saccharopine pathway (amino-acid degradation) in Lampropedia cohaerens.
